# Cellular respiration > oxidative phosphorylation > ATP synthase complex > membrane MF0 subcomplex > subunit A6L

Organism: Arabidopsis thaliana
Source: MapMan bin assignment (MapMan store resource 532)

Genes assigned to this bin (2):
- AT2G07707 (Plant mitochondrial ATPase, F0 complex, subunit 8 protein)
- atp8 (ATPase subunit 8)

Identifier: 2.4.6.1.8
Parent bin: Cellular respiration > oxidative phosphorylation > ATP synthase complex > membrane MF0 subcomplex
